fatty acid β-oxidation III (unsaturated, odd number)

Organism: Yersinia pestis CO92
Source: YPES214092Cyc 21.5 (computationally predicted pathway/genome database)

Reactions in order:
1. a (3Z)-alkan-3-enoyl-CoA => a (2E)-alkan-2-enoyl-CoA (EC 5.3.3.8; ENOYL-COA-DELTA-ISOM-RXN)
   enzyme: multifunctional fatty acid oxidation complex subunit alpha, encoded by fadB (YPO3766)

Genes (1): fadB

Identifier: PWY-5137
Pathway class: Fatty Acids Degradation
Evidence: computational
